Valine, leucine, and isoleucine metabolism in Carnobacterium gallinarum DSM 4847 MT44
Subsystem of EMBL GEMs Carnobacterium gallinarum DSM 4847 MT44, a genome-scale metabolic model of Carnobacterium gallinarum DSM 4847 MT44. It holds 16 reactions and 10 genes.
The model file names no subsystems; reactions are grouped by the subsystem or pathway that their identifiers have in BiGG, VMH, KEGG or MetaCyc, so a group may be only a fragment of its pathway.

- H2O + (S)-3-Hydroxyisobutyryl-CoA → Coenzyme A + H+ + 3-Hydroxy-2-methylpropanoate in the cytosol. 3-hydroxyisobutyryl-CoA hydrolase (EC 3.1.2.4), no gene assigned.
- H+ + 2 Pyruvate → (S)-2-Acetolactate + CO2 in the cytosol. Acetolactate synthase (EC 2.2.1.6), encoded by WP_034561747.1 and WP_034561749.1.
- O2 + 2 Isobutyryl-CoA → 2 H2O + 2 2-Methylprop-2-enoyl-CoA in the cytosol. Acyl CoA dehydrogenase  isobutyryl CoA (EC 1.3.99.2), no gene assigned.
- (R)-2,3-Dihydroxy-3-methylbutanoate → 3-Methyl-2-oxobutanoate + H2O in the cytosol. Dihydroxy-acid dehydratase (2,3-dihydroxy-3-methylbutanoate) (EC 4.2.1.9), encoded by WP_034565039.1.
- 3-Methyl-2-oxobutanoate + Acetyl-CoA + H2O → 3-Carboxy-3-hydroxy-4-methylpentanoate + Coenzyme A + H+ in the cytosol. 2-isopropylmalate synthase (EC 2.3.3.13), encoded by WP_034561753.1.
- 2-Isopropylmaleate + H2O ⇌ 3-Carboxy-3-hydroxy-4-methylpentanoate in the cytosol. 2-isopropylmalate hydratase (EC 4.2.1.33), encoded by WP_034561759.1 and WP_034561762.1.
- 2-Oxoglutarate + L-Valine ⇌ 3-Methyl-2-oxobutanoate + L-Glutamate in the cytosol. Valine transaminase (EC 2.6.1.6), encoded by WP_034562429.1.
- 2-Oxoglutarate + L-Isoleucine ⇌ (S)-3-Methyl-2-oxopentanoate + L-Glutamate in the cytosol. Isoleucine transaminase (EC 2.6.1.42), encoded by WP_034562429.1.
- 2-Oxoglutarate + L-Leucine ⇌ 4-Methyl-2-oxopentanoate + L-Glutamate in the cytosol. Leucine transaminase (EC 2.6.1.67), encoded by WP_034562429.1.
- 3-Carboxy-2-hydroxy-4-methylpentanoate + Nicotinamide adenine dinucleotide → 3-Carboxy-4-methyl-2-oxopentanoate + H+ + Nicotinamide adenine dinucleotide - reduced in the cytosol. 3-isopropylmalate dehydrogenase (EC 1.1.1.85), encoded by WP_034561755.1.
- 3-Carboxy-4-methyl-2-oxopentanoate + H+ → 4-Methyl-2-oxopentanoate + CO2 in the cytosol. 2-Oxo-4-methyl-3-carboxypentanoate decarboxylation (EC 1.1.1.85), encoded by WP_034561755.1 (can also be spontaneous).
- 3-Carboxy-2-hydroxy-4-methylpentanoate ⇌ 2-Isopropylmaleate + H2O in the cytosol. 3-isopropylmalate dehydratase (EC 4.2.1.33), encoded by WP_034561759.1 and WP_034561762.1.
- L-Threonine → 2-Oxobutanoate + Ammonium in the cytosol. L-threonine deaminase (EC 4.3.1.19), encoded by WP_034561764.1.
- 2-Oxobutanoate + H+ + Pyruvate → (S)-2-Aceto-2-hydroxybutanoate + CO2 in the cytosol. 2-aceto-2-hydroxybutanoate synthase (EC 2.2.1.6), encoded by WP_034561747.1 and WP_034561749.1.
- (S)-2-Aceto-2-hydroxybutanoate + H+ + Nicotinamide adenine dinucleotide phosphate - reduced ⇌ (R)-2,3-Dihydroxy-3-methylpentanoate + Nicotinamide adenine dinucleotide phosphate in the cytosol. Ketol-acid reductoisomerase (2-Acetolactate) (EC 1.1.1.86), encoded by WP_034561751.1.
- (R)-2,3-Dihydroxy-3-methylpentanoate → (S)-3-Methyl-2-oxopentanoate + H2O in the cytosol. Dihydroxy-acid dehydratase (2,3-dihydroxy-3-methylpentanoate) (EC 4.2.1.9), encoded by WP_034565039.1.